sphingolipid biosynthesis (yeast) in Microchloropsis gaditana
Subsystem of 16bestgem Nannochloropsis gaditana, a genome-scale metabolic model of Microchloropsis gaditana. It holds 7 reactions and 6 genes.

1. serine palmitoyltransferase
   stearoyl-CoA + L-serine + H+ → C20 3-dehydrosphinganine + CO2 + coenzyme A  (cytosol)
   Genes: (Naga_100057g34) or (Naga_100065g6)

2. RXN-12642
   C20 3-dehydrosphinganine + NADPH + H+ → C20 sphinganine + NADP+  (cytosol)
   Genes: Naga_100106g4

3. RXN-20397
   C20 sphinganine + dioxygen + 2 a ferrocytochrome b5 + 2 H+ → C20 phytosphingosine + H2O + 2 a ferricytochrome b5  (cytosol)
   Genes: Naga_100193g7

4. inositol phosphoceramide synthase
   a 1-phosphatidyl-1D-myo-inositol + a very-long-chain (2'R)-2'-hydroxy-phytoceramide → a 1,2-diacyl-sn-glycerol + (4R)-4-hydroxy-N-[(2R)-2-hydroxy-very-long-chain-acyl]-1-O-[(1D-myo-inositol-1-O-yl)hydroxyphosphoryl]sphinganine  (cytosol)
   Genes: (Naga_100290g2 and Naga_100007g23) or (Naga_100007g23) or (Naga_100290g2)

5. serine palmitoyltransferase
   palmitoyl-CoA + L-serine + H+ → 3-dehydrosphinganine + CO2 + coenzyme A  (cytosol)
   Genes: (Naga_100065g6) or (Naga_100057g34)

6. Sphinganine:NADP+ 3-oxidoreductase
   3-dehydrosphinganine + NADPH + H+ → sphinganine + NADP+  (cytosol)
   Genes: Naga_100106g4

7. dihydrospingosine C-4 hydroxylase
   sphinganine + dioxygen + 2 a ferrocytochrome b5 + 2 H+ → phytosphingosine + H2O + 2 a ferricytochrome b5  (cytosol)
   Genes: Naga_100193g7

Genes: Naga_100106g4, Naga_100057g34, Naga_100065g6, Naga_100193g7, Naga_100290g2, Naga_100007g23